O-Antigen nucleotide sugar biosynthesis - Streptomyces caniscabiei
KEGG pathway scae00541
Organism: Streptomyces caniscabiei (Prokaryotes > Bacteria > Actinomycetota > Streptomyces)
The steps and any description are KEGG's general ones. This genome's genes are matched to them by orthology.
Class: Metabolism > Glycan biosynthesis and metabolism

[dTDP-L-Rha biosynthesis, Glc-1P => dTDP-L-Rha (module M00793, partly present)]
(1) D-Glucose 1-phosphate => dTDP-glucose. dTTP + D-Glucose 1-phosphate <=> Diphosphate + dTDP-glucose (R02328, EC 2.7.7.24). Catalysed by glucose-1-phosphate thymidylyltransferase: rfbA (IHE65_08880).
(2) dTDP-glucose => dTDP-4-oxo-6-deoxy-D-glucose. dTDP-glucose <=> dTDP-4-oxo-6-deoxy-D-glucose + H2O (R06513, EC 4.2.1.46). Catalysed by dTDP-glucose 4,6-dehydratase: rfbB (IHE65_08885).
(3) dTDP-4-oxo-6-deoxy-D-glucose => dTDP-4-dehydro-beta-L-rhamnose. Reaction R06514. No gene is listed for this step.
(4) dTDP-4-dehydro-beta-L-rhamnose => dTDP-L-rhamnose. dTDP-L-rhamnose + NADP+ <=> dTDP-4-dehydro-beta-L-rhamnose + NADPH + H+ (R02777, EC 1.1.1.133). Catalysed by dTDP-4-dehydrorhamnose reductase: IHE65_38720.

[Further reactions]
* UDP-glucose => UDP-glucuronate. UDP-glucose + H2O + 2 NAD+ <=> UDP-glucuronate + 2 NADH + 2 H+ (R00286, EC 1.1.1.22). Catalysed by UDPglucose 6-dehydrogenase: IHE65_27040.
* N-Acetyl-D-mannosamine 6-phosphate <=> N-Acetylneuraminate 9-phosphate. N-Acetylneuraminate 9-phosphate + Orthophosphate <=> N-Acetyl-D-mannosamine 6-phosphate + Phosphoenolpyruvate + H2O (R04435, EC 2.5.1.56). Catalysed by N-acetylneuraminate synthase: IHE65_16520.
* UDP-N-acetyl-alpha-D-glucosamine => UDP-N-acetyl-2-amino-2-deoxy-D-glucuronate. UDP-N-acetyl-alpha-D-glucosamine + 2 NAD+ + H2O <=> UDP-N-acetyl-2-amino-2-deoxy-D-glucuronate + 2 NADH + 2 H+ (R00421, EC 1.1.1.136). Catalysed by UDP-N-acetyl-D-glucosamine dehydrogenase: IHE65_17110.
* N-Acetyl-D-mannosamine => N-Acetylneuraminate. N-Acetylneuraminate + Orthophosphate <=> N-Acetyl-D-mannosamine + Phosphoenolpyruvate + H2O (R01804, EC 2.5.1.56). Catalysed by N-acetylneuraminate synthase: IHE65_16520.
* GDP-4-dehydro-6-deoxy-D-mannose => GDP-L-fucose. GDP-L-fucose + NADP+ <=> GDP-4-dehydro-6-deoxy-D-mannose + NADPH + H+ (R05692, EC 1.1.1.271). Catalysed by GDP-L-fucose synthase: IHE65_07180.
* D-Glucose 1-phosphate <=> UDP-glucose. UTP + D-Glucose 1-phosphate <=> Diphosphate + UDP-glucose (R00289, EC 2.7.7.9). Catalysed by UTP--glucose-1-phosphate uridylyltransferase: IHE65_43390, galU (IHE65_26250).
* N-Acetyl-alpha-D-glucosamine 1-phosphate => UDP-N-acetyl-alpha-D-glucosamine. UTP + N-Acetyl-alpha-D-glucosamine 1-phosphate <=> Diphosphate + UDP-N-acetyl-alpha-D-glucosamine (R00416, EC 2.7.7.23). Catalysed by bifunctional UDP-N-acetylglucosamine pyrophosphorylase / glucosamine-1-phosphate N-acetyltransferase: glmU (IHE65_26655).

[Other genes on the map]
* galE (IHE65_26570): UDP-glucose 4-epimerase GalE [K01784; EC 5.1.3.2]
* galE (IHE65_27370): UDP-glucose 4-epimerase GalE [K01784; EC 5.1.3.2]
* IHE65_18720: NAD-dependent epimerase/dehydratase family protein [K01784; EC 5.1.3.2]
* galE (IHE65_05760): UDP-glucose 4-epimerase GalE [K01784; EC 5.1.3.2]
* manA (IHE65_27165): mannose-6-phosphate isomerase, class I [K01809; EC 5.3.1.8]
* IHE65_27150: phosphomannomutase/phosphoglucomutase [K01840; EC 5.4.2.8]
* IHE65_16370: phospho-sugar mutase [K01840; EC 5.4.2.8]
